Organism: Schrenkiella parvula
Source: MapMan bin assignment (PLAZA 5.0)

Genes assigned to this bin (2):
- Sp6g13950
- Sp6g13960

MapMan bin: Protein homeostasis > proteolysis > metallopeptidase activities > M48 families > zinc metalloprotease (OMA1)
Identifier: 19.4.5.5.3
Parent bin: Protein homeostasis > proteolysis > metallopeptidase activities > M48 families
